phosphatidylcholine biosynthesis III

Organism: Zea mays Il14H
Source: MaizeGDB_E2P2_Il14H E2P2 pathway table (computationally predicted pathway/genome database)

Reaction steps:
1. S-adenosyl-L-methionine + O-phosphoethanolamine => H+ + S-adenosyl-L-homocysteine + N-methylethanolamine phosphate (EC 2.1.1.103; 2.1.1.103-RXN)
   enzyme: phosphoethanolamine N-methyltransferase, encoded by Zm00028ab046840, Zm00028ab151330, Zm00028ab159580, Zm00028ab228040, Zm00028ab302520, Zm00028ab355240, Zm00028ab370550, Zm00028ab377430
2. H+ + N-methylethanolamine phosphate + CTP => CDP-N-methylethanolamine + diphosphate (EC 2.7.7.57; 2.7.7.57-RXN)
   no enzyme is linked to this step in the database
3. CDP-N-methylethanolamine + a 1,2-diacyl-sn-glycerol => a phosphatidyl-N-methylethanolamine + CMP + H+ (EC 2.7.8; RXN4FS-1)
   no enzyme is linked to this step in the database
4. S-adenosyl-L-methionine + a phosphatidyl-N-methylethanolamine => a phosphatidyl-N-dimethylethanolamine + H+ + S-adenosyl-L-homocysteine (EC 2.1.1.71; 2.1.1.71-RXN)
   enzyme: phosphatidyl-N-methylethanolamine N-methyltransferase, encoded by Zm00028ab190070
5. S-adenosyl-L-methionine + a phosphatidyl-N-dimethylethanolamine => a phosphatidylcholine + S-adenosyl-L-homocysteine + H+ (EC 2.1.1.71; RXN4FS-2)
   enzyme: phosphatidyl-N-methylethanolamine N-methyltransferase, encoded by Zm00028ab190070

Genes (9): Zm00028ab046840, Zm00028ab151330, Zm00028ab159580, Zm00028ab228040, Zm00028ab302520, Zm00028ab355240, Zm00028ab370550, Zm00028ab377430, Zm00028ab190070

Identifier: PWY4FS-3
Pathway class: Phosphatidylcholine Biosynthesis
Evidence in the reference record: experimental
References: PMID 16666464, 16666397, 7998981

Summary (from the reference record of this pathway):
Phosphatidylcholine is one of the major constituents of membrane phospholipids (see superpathway of phospholipid biosynthesis II (plants)). The phosphatidylcholine biosynthetic pathways vary among different organisms. There are at least four alternative routes have been reported in plants. Two additional routes were reported in animals[PMID 438165] and bacteria[PMID 10858449]. 1) The Kennedy pathway (phosphatidylcholine biosynthesis I) depends on choline kinase and on the availability of choline. 2) The second pathway (phosphatidylcholine biosynthesis II) depends on three consecutive N-methylation steps that are carried out on phospho-bases, phosphoethanolamine, phospho-N-methylethanolamine, and phospho-N-dimethylethanolamine. 3) The third pathway (depicted here) depends on an initial N-methylation with phospho-base phosphoethanolamine, and followed by two downstream N-methylations on phosphatidyl-bases, phosphatidyl-N-methylethanolamine and phosphatidyl-N-dimethylethanolamine. In plants, phosphatidyl-N-methylethanolamine is believed to be derived from CDP-methylethanolamine, whereas in animals, it is a direct methylation product from phosphatidylethanolamine[PMID 438165]. 4) The forth pathway (phosphatidylcholine biosynthesis IV) depends on two N-methylations with phospho-base phosphoethanolamine and phospho-N-methylethanolamine, followed by a downstream N-methylation on phosphatidyl-base phosphatidyl-N-dimethylethanolamine. Radio tracer experiments with crude cell extracts suggested such a pathway in soybean and carrot [PMID 16666464].
